Organism: Homo sapiens
Evidence: text mining, prediction, high-throughput screens or automatic expansion of pathway diagrams; not curated as such by hand

Text-mined or predicted regulation:
1. ERF (ETS domain-containing transcription factor ERF) induces transcription of [this gene product] [ExTRI; PMID 18597110]
2. Transcription factors without a cited paper, each regulates transcription of [this gene product]: ATF2, BMAL1 [ReMap, DoRothEA confidence D]; BCL3 [ENCODE-proximal]; CTCF, E2F1, ETS1, GATA2, TAL1, TP53 [PAZAR, DoRothEA confidence D]; SP1 [RegNetwork, TRED, DoRothEA confidence D]

Target: GUCY2C
Identifier: P25092
Protein name: Guanylyl cyclase C